A KEGG organism pathway
Organism: Rhinolophus ferrumequinum (greater horseshoe bat) (Eukaryotes > Animals > Mammals > Chiroptera)
Derived from the reference map by orthology, which does not show that the pathway is active here.

[Interactions and regulation (reference wiring, genes placed by orthology)]
- Retinoate/9-cis-Retinoic acid has lost its interaction with the complex of RXRA/RXRB/RXRG + RARB.
- BCL2 inhibits BAX.
- TP53 has lost its interaction with CDKN1A, GADD45A/GADD45G/GADD45B, BAX, BAK1, DDB2 and POLK.
- 117012310 [CYC] group (117012310 [CYC], 117017381 [CYC], 117025500 [CYC], 117026373 [CYC], 117026697 [CYC], 117030474 [CYC]) has lost its interaction with CASP9.
- CASP9 has lost its interaction with CASP3.
- APAF1 has lost its interaction with CASP9.
- E2F1/E2F2/E2F3 dissociates from RB1.
- The complex of MAX + MYC induces expression of the complex of CDK4/CDK6 + CCND1 and CKS1B/CKS2/117017787 [CKS1].
- The complex of MAX + MYC inhibits ZBTB17.
- ZBTB17 induces expression of CDKN2B.
- CDKN2B inhibits the complex of CDK4/CDK6 + CCND1.
- The complex of CDK4/CDK6 + CCND1 phosphorylates RB1.
- CKS1B/CKS2/117017787 [CKS1] activates SKP2.
- SKP2 inhibits CDKN1B.
- CDKN1B inhibits the complex of CCNE2/CCNE1 + CDK2.
- The complex of CCNE2/CCNE1 + CDK2 phosphorylates RB1.
- LAMC1 group (LAMC1, LAMB1, LAMA1, LAMA2, FN1, COL4A2, COL4A1, COL4A6, COL4A4, COL4A3, COL4A5, LAMA3, LAMA5, LAMA4, LAMB3, LAMB4, LAMC2, LAMC3, 117036648 [LAMB2], 117037112 [LAMB2]) activates the complex of ITGB1 + ITGA2B group (ITGA2B, ITGA2, ITGA3, ITGA6, ITGAV).
- The complex of ITGB1 + ITGA2B group activates PTK2.
- PTK2 activates PIK3CD group (PIK3CD, PIK3CA, PIK3CB, PIK3R1, PIK3R3, PIK3R2).
- PIK3CD group is linked to AKT3/AKT1/AKT2 via Phosphatidylinositol-3,4,5-trisphosphate.
- AKT3/AKT1/AKT2 activates CHUK/IKBKB/IKBKG by phosphorylation.
- CHUK/IKBKB/IKBKG phosphorylates NFKBIA.
- NFKBIA dissociates from NFKB1/RELA.
- NFKB1/RELA induces expression of CCND1, BIRC2 group (BIRC2, BIRC3, XIAP, BIRC7, 117029051 [XIAP]), BCL2L1, TRAF1 group (TRAF1, TRAF2, TRAF3, TRAF6, TRAF4, TRAF5), PTGS2 and NOS2.
- PTEN has lost its interaction with Phosphatidylinositol-3,4,5-trisphosphate.

[Genes]
- PIK3CD (117027443): phosphatidylinositol 4,5-bisphosphate 3-kinase catalytic subunit delta isoform isoform X1 [K00922; EC 2.7.1.153]
- PIK3CA (117035064): phosphatidylinositol 4,5-bisphosphate 3-kinase catalytic subunit alpha isoform [K00922; EC 2.7.1.153]
- PIK3CB (117037029): phosphatidylinositol 4,5-bisphosphate 3-kinase catalytic subunit beta isoform [K00922; EC 2.7.1.153]
- PTEN (117035771): phosphatidylinositol 3,4,5-trisphosphate 3-phosphatase and dual-specificity protein phosphatase PTEN isoform X1 [K01110; EC 3.1.3.16, 3.1.3.48, 3.1.3.67]
- FHIT (117036611): bis(5'-adenosyl)-triphosphatase isoform X1 [K01522; EC 3.6.1.29]
- APAF1 (117029090): apoptotic protease-activating factor 1 [K02084]
- CDK4 (117029166): cyclin-dependent kinase 4 isoform X1 [K02089; EC 2.7.11.22]
- CDK6 (117012188): cyclin-dependent kinase 6 isoform X1 [K02091; EC 2.7.11.22]
- BAX (117034548): apoptosis regulator BAX isoform X1 [K02159]
- BCL2 (117011845): apoptosis regulator Bcl-2 [K02161]
- CASP3 (117021507): caspase-3 isoform X1 [K02187; EC 3.4.22.56]
- CDK2 (117029388): cyclin-dependent kinase 2 isoform X1 [K02206; EC 2.7.11.22]
- CKS1B (117014327): cyclin-dependent kinase regulatory subunit CKS1 [K02219]
- 117017787: cyclin-dependent kinase regulatory subunit CKS1 [K02219]
- CKS2 (117031645): cyclin-dependent kinase regulatory subunit CKS1 [K02219]
- NFKB1 (117022439): nuclear factor NF-kappa-B p105 subunit isoform X1 [K02580]
- PIK3R1 (117024531): phosphatidylinositol 3-kinase regulatory subunit alpha isoform X1 [K02649]
- PIK3R3 (117027160): phosphoinositide-3-kinase regulatory subunit alpha/beta/delta [K02649]
- PIK3R2 (117038261): phosphatidylinositol 3-kinase regulatory subunit beta isoform X1 [K02649]
- TRAF1 (117032180): TNF receptor-associated factor 1 [K03172]
- TRAF2 (117031652): TNF receptor-associated factor 2 [K03173; EC 2.3.2.27]
- TRAF3 (117023550): TNF receptor-associated factor 3 isoform X1 [K03174]
- TRAF6 (117030261): TNF receptor-associated factor 6 [K03175; EC 2.3.2.27]
- POLK (117024664): DNA polymerase kappa isoform X1 [K03511; EC 2.7.7.7]
- SKP2 (117025370): S-phase kinase-associated protein 2 [K03875]
- MYC (117034063): myc proto-oncogene protein [K04377]
- CASP9 (117027311): caspase-9 isoform X1 [K04399; EC 3.4.22.62]
- GADD45A (117027839): growth arrest and DNA damage-inducible protein GADD45 alpha isoform X1 [K04402]
- GADD45G (117031496): growth arrest and DNA damage-inducible protein GADD45 gamma [K04402]
- GADD45B (117037455): growth arrest and DNA damage-inducible protein GADD45 beta [K04402]
- TP53 (117013763): cellular tumor antigen p53 [K04451]
- MAX (117022982): protein max isoform X1 [K04453]
- AKT3 (117018458): RAC-gamma serine/threonine-protein kinase isoform X1 [K04456; EC 2.7.11.1]
- AKT1 (117023560): RAC-alpha serine/threonine-protein kinase isoform X1 [K04456; EC 2.7.11.1]
- AKT2 (117035083): RAC-beta serine/threonine-protein kinase [K04456; EC 2.7.11.1]
- CHUK (117036177): inhibitor of nuclear factor kappa-B kinase subunit alpha isoform X1 [K04467; EC 2.7.11.10]
- CCND1 (117030194): G1/S-specific cyclin-D1 [K04503]
- BCL2L1 (117015788): bcl-2-like protein 1 [K04570]
- CDKN2B (117032140): cyclin-dependent kinase 4 inhibitor B [K04685]
- XIAP (117021889): E3 ubiquitin-protein ligase XIAP [K04725; EC 2.3.2.27]
- 117029051: LOW QUALITY PROTEIN: E3 ubiquitin-protein ligase XIAP-like [K04725; EC 2.3.2.27]
- NFKBIA (117024116): NF-kappa-B inhibitor alpha [K04734]
- RELA (117030742): transcription factor p65 isoform X1 [K04735]
- LAMC1 (117014660): laminin subunit gamma-1 [K05635]
- LAMB1 (117012166): laminin subunit beta-1 [K05636]
- LAMA1 (117011961): laminin subunit alpha-1 [K05637]
- LAMA2 (117020214): laminin subunit alpha-2 isoform X1 [K05637]
- FN1 (117026176): fibronectin isoform X1 [K05717]
- ITGB1 (117022297): LOW QUALITY PROTEIN: integrin beta-1 [K05719]
- PTK2 (117033640): focal adhesion kinase 1 isoform X1 [K05725; EC 2.7.10.2]
- COL4A2 (117021788): collagen alpha-2(IV) chain [K06237]
- COL4A1 (117021789): collagen alpha-1(IV) chain [K06237]
- COL4A6 (117022417): collagen alpha-6(IV) chain [K06237]
- COL4A4 (117025810): collagen alpha-4(IV) chain [K06237]
- COL4A3 (117025811): collagen alpha-3(IV) chain [K06237]
- COL4A5 (117026250): collagen alpha-5(IV) chain isoform X1 [K06237]
- LAMA3 (117011881): LOW QUALITY PROTEIN: laminin subunit alpha-3 [K06240]
- LAMA5 (117015825): laminin subunit alpha-5 [K06240]
- LAMA4 (117020550): laminin subunit alpha-4 isoform X1 [K06241]
- 117036648: laminin subunit beta-2 isoform X1 [K06243]
- 117037112: laminin subunit beta-2-like [K06243]
- LAMB3 (117014604): laminin subunit beta-3 isoform X1 [K06244]
- LAMB4 (117012110): laminin subunit beta-4 [K06245]
- LAMC2 (117014266): laminin subunit gamma-2 [K06246]
- LAMC3 (117032321): laminin subunit gamma-3 [K06247]
- ITGA2B (117012624): integrin alpha-IIb [K06476]
- ITGA2 (117025275): integrin alpha-2 [K06481]
- ITGA3 (117013450): integrin alpha-3 isoform X1 [K06482]
- ITGA6 (117026132): integrin alpha-6 isoform X1 [K06485]
- ITGAV (117025896): integrin alpha-V isoform X1 [K06487]
- RB1 (117021434): retinoblastoma-associated protein [K06618]
- E2F3 (117027379): transcription factor E2F3 [K06620]
- CDKN1B (117029064): cyclin-dependent kinase inhibitor 1B [K06624]
- CDKN1A (117020319): cyclin-dependent kinase inhibitor 1 [K06625]
- CCNE2 (117033712): LOW QUALITY PROTEIN: G1/S-specific cyclin-E2 [K06626]
- CCNE1 (117034270): G1/S-specific cyclin-E1 isoform X1 [K06626]
- IKBKB (117021384): inhibitor of nuclear factor kappa-B kinase subunit beta isoform X1 [K07209; EC 2.7.11.10]
- IKBKG (117020791): NF-kappa-B essential modulator isoform X1 [K07210]
- RXRA (117031706): retinoic acid receptor RXR-alpha [K08524]
- RXRB (117018499): retinoid X receptor beta [K08525]
- RXRG (117014490): retinoid X receptor gamma [K08526]
- RARB (117036673): retinoic acid receptor beta [K08528]
- 117012310: cytochrome c [K08738]
- 117017381: cytochrome c-like [K08738]
- 117025500: cytochrome c, testis-specific [K08738]
- 117026373: cytochrome c-like [K08738]
- 117026697: cytochrome c homolog [K08738]
- 117030474: cytochrome c [K08738]
- E2F2 (117027190): transcription factor E2F2 [K09389]
- TRAF4 (117013039): TNF receptor-associated factor 4 [K09848]
- TRAF5 (117014270): TNF receptor-associated factor 5 [K09849]
- DDB2 (117029994): DNA damage-binding protein 2 [K10140]
- ZBTB17 (117027150): zinc finger and BTB domain-containing protein 17 [K10500]
- PTGS2 (117014281): prostaglandin G/H synthase 2 [K11987; EC 1.14.99.1]
- NOS2 (117012675): nitric oxide synthase, inducible [K13241; EC 1.14.13.39]
- BAK1 (117020728): bcl-2 homologous antagonist/killer [K14021]
- BIRC2 (117030524): baculoviral IAP repeat-containing protein 2 isoform X1 [K16060]
- BIRC3 (117030766): baculoviral IAP repeat-containing protein 3 isoform X1 [K16060]
- BIRC7 (117016131): baculoviral IAP repeat-containing protein 7 isoform X1 [K16061]
- E2F1 (117016274): transcription factor E2F1 [K17454]

The pathway described above: Small cell lung cancer - Rhinolophus ferrumequinum (greater horseshoe bat)
KEGG pathway rfq05222
Class: Human Diseases > Cancer: specific types
